Cyanoamino acid metabolism in unclassified Phascolarctobacterium (metagenomic species pangenome msp_1391)
Subsystem of Gut microbiome atlas model msp_1391, a genome-scale metabolic model of unclassified Phascolarctobacterium (metagenomic species pangenome msp_1391). It holds 5 reactions.
The model file names no subsystems; reactions are grouped by the subsystem or pathway that their identifiers have in BiGG, VMH, KEGG or MetaCyc, so a group may be only a fragment of its pathway.

reaction | equation | compartment | EC | gene rule | PMID
rxn01377: gamma-Amino-gamma-cyanobutanoate aminohydrolase | NH3 + L-Glutamate => 2 H2O + H+ + 4-Amino-4-cyanobutanoic acid | cytosol | 3.5.5.1 | - | -
rxn02525: alpha-Aminopropiononitrile aminohydrolase | NH3 + Alanine => 2 H2O + H+ + alpha-Aminopropiononitrile | cytosol | 3.5.5.1 | - | -
rxn02791: (5-Glutamyl)-peptide:amino-acid 5-glutamyltransferase | L-Glutamate + L-3-Cyanoalanine <=> H2O + gamma-Glutamyl-beta-cyanoalanine | cytosol | 2.3.2.2 | - | -
rxn09519: nitrilase | NH3 + L-Alanine => 2 H2O + H+ + alpha-Aminopropiononitrile | cytosol | 3.5.5.1 | - | -
rxn14123: gamma-Glutamyl-beta-aminopropiononitrile amidohydrolase | L-Glutamate + 3-Aminopropiononitrile <=> H2O + gamma-Glutamyl-3-aminopropiononitrile | cytosol | 2.3.2.2 | - | -